Pathway: Proteasome - Saccharopolyspora sp. ASAGF58
KEGG pathway sacg03050
Organism: Saccharopolyspora sp. ASAGF58 (Prokaryotes > Bacteria > Actinomycetota > Saccharopolyspora)
Derived from the reference map by orthology, which does not show that the pathway is active here.
Class: Genetic Information Processing > Folding, sorting and degradation

[Genes]
- arc (FDZ84_01990): proteasome ATPase [K13527]
- prcA (FDZ84_01965): proteasome subunit alpha [K03432; EC 3.4.25.1]
- prcB (FDZ84_01970): proteasome subunit beta [K03433; EC 3.4.25.1]
